Organism: Lactuca sativa
Source: MapMan bin assignment (PLAZA 5.0)

Genes assigned to this bin (3):
- Lsat_1_v5_gn_9_1881
- Lsat_1_v5_gn_2_2860
- Lsat_1_v5_gn_2_2880

MapMan bin: RNA processing > RNA surveillance > exosome complex > EXO9 core complex > component RRP4
Identifier: 16.4.1.1.7
Parent bin: RNA processing > RNA surveillance > exosome complex > EXO9 core complex
